A KEGG organism pathway
Organism: Streptomyces drozdowiczii (Prokaryotes > Bacteria > Actinomycetota > Streptomyces)
Genes are placed on KEGG's reference pathway by orthology. The organism may not use every step.

[Reactions]
1,2-Dichloroethane => 2-Chloroethanol. 1,2-Dichloroethane + H2O <=> 2-Chloroethanol + Hydrochloric acid (R05284, EC 3.8.1.5). Catalysed by haloalkane dehalogenase: NEH16_19040.
Chloroacetaldehyde => Chloroacetic acid. Chloroacetaldehyde + NAD+ + H2O <=> Chloroacetic acid + NADH + H+ (R05286, EC 1.2.1.3). Catalysed by aldehyde dehydrogenase (NAD+): NEH16_11715, NEH16_17470, NEH16_25480.
Chloroacetic acid => Glycolate. Chloroacetic acid + H2O <=> Glycolate + Hydrochloric acid (R05287, EC 3.8.1.3). Catalysed by haloacetate dehalogenase: NEH16_00590.
trans-1,3-Dichloropropene => trans-3-Chloro-2-propene-1-ol. trans-1,3-Dichloropropene + H2O <=> trans-3-Chloro-2-propene-1-ol + Hydrochloric acid (R05367, EC 3.8.1.5). Catalysed by haloalkane dehalogenase: NEH16_19040.
trans-3-Chloro-2-propene-1-ol => trans-3-Chloroallyl aldehyde. trans-3-Chloro-2-propene-1-ol + NAD+ <=> trans-3-Chloroallyl aldehyde + NADH + H+ (R05233, EC 1.1.1.1). Catalysed by S-(hydroxymethyl)glutathione dehydrogenase / alcohol dehydrogenase: NEH16_25485; alcohol dehydrogenase, propanol-preferring: NEH16_29170.
trans-3-Chloroallyl aldehyde => trans-3-Chloroacrylic acid. trans-3-Chloroallyl aldehyde + H2O <=> trans-3-Chloroacrylic acid + 2 H+ (R05237, EC 1.2.1.3). Catalysed by aldehyde dehydrogenase (NAD+): NEH16_11715, NEH16_17470, NEH16_25480.
cis-1,3-Dichloropropene => cis-3-Chloro-2-propene-1-ol. cis-1,3-Dichloropropene + H2O <=> cis-3-Chloro-2-propene-1-ol + Hydrochloric acid (R05368, EC 3.8.1.5). Catalysed by haloalkane dehalogenase: NEH16_19040.
cis-3-Chloro-2-propene-1-ol => cis-3-Chloroallyl aldehyde. cis-3-Chloro-2-propene-1-ol + NAD+ <=> cis-3-Chloroallyl aldehyde + NADH + H+ (R05234, EC 1.1.1.1). Catalysed by S-(hydroxymethyl)glutathione dehydrogenase / alcohol dehydrogenase: NEH16_25485; alcohol dehydrogenase, propanol-preferring: NEH16_29170.
cis-3-Chloroallyl aldehyde => cis-3-Chloroacrylic acid. cis-3-Chloroallyl aldehyde + H2O <=> cis-3-Chloroacrylic acid + 2 H+ (R05238, EC 1.2.1.3). Catalysed by aldehyde dehydrogenase (NAD+): NEH16_11715, NEH16_17470, NEH16_25480.

The pathway described above: Chloroalkane and chloroalkene degradation - Streptomyces drozdowiczii
KEGG pathway sdrz00625
Class: Metabolism > Xenobiotics biodegradation and metabolism
